UDP-N-acetyl-alpha-D-glucosamine biosynthesis in Fervidobacterium ngatamarikiense

Class: Nucleotide-sugar biosynthesis. Proteins placed by automatic annotation (unreviewed entries).

Sub-pathway: UDP-N-acetyl-alpha-D-glucosamine from N-acetyl-alpha-D-glucosamine 1-phosphate
Step 1 of 1: UDP-N-acetylglucosamine diphosphorylase (EC 2.7.7.23); glucosamine-1-phosphate N-acetyltransferase (EC 2.3.1.157). Genes: glmU (JM64_02560, A0A172T1X5)
  N-acetyl-alpha-D-glucosamine 1-phosphate + UTP + H(+) = UDP-N-acetyl-alpha-D-glucosamine + diphosphate [RHEA:13509]
  alpha-D-glucosamine 1-phosphate + acetyl-CoA = N-acetyl-alpha-D-glucosamine 1-phosphate + CoA + H(+) [RHEA:13725]
